MapMan bin: Coenzyme metabolism > iron-sulfur cluster assembly machinery > mitochondrial ISC system > export machinery > sulfhydryl oxidase (ERV1)
Species: Fragaria vesca
Database: MapMan bin assignment (PLAZA 5.0)
Identifier: 7.11.2.3.2
Parent bin: Coenzyme metabolism > iron-sulfur cluster assembly machinery > mitochondrial ISC system > export machinery

Genes assigned to this bin (1):
- FvH4_2g03990
